Pathway: Caprolactam degradation - Ottowia testudinis
KEGG pathway otd00930
Organism: Ottowia testudinis (Prokaryotes > Bacteria > Betaproteobacteria > Ottowia)
Genes are placed on KEGG's reference pathway by orthology. The organism may not use every step.
Class: Metabolism > Xenobiotics biodegradation and metabolism

Reactions
  5-Carboxy-2-pentenoyl-CoA => (3S)-3-Hydroxyadipyl-CoA. 5-Carboxy-2-pentenoyl-CoA + H2O <=> (3S)-3-Hydroxyadipyl-CoA (R06942, EC 4.2.1.17). Catalysed by enoyl-CoA hydratase: J1M35_04395; 3-hydroxyacyl-CoA dehydrogenase / enoyl-CoA hydratase / 3-hydroxybutyryl-CoA epimerase: J1M35_18975.
  (3S)-3-Hydroxyadipyl-CoA => 3-Oxoadipyl-CoA. (3S)-3-Hydroxyadipyl-CoA + NAD+ <=> 3-Oxoadipyl-CoA + NADH + H+ (R06941, EC 1.1.1.35). Catalysed by 3-hydroxyacyl-CoA dehydrogenase / enoyl-CoA hydratase / 3-hydroxybutyryl-CoA epimerase: J1M35_18975.
